Organism: Aureobasidium namibiae CBS 147.97. Proteins placed by automatic annotation (unreviewed entries).

Sub-pathway: UMP from uridine
Step 1 of 1: uridine/cytidine kinase (EC 2.7.1.48). Genes: M436DRAFT_46996 (A0A074WSS1)
  cytidine + ATP = CMP + ADP + H(+) [RHEA:24674]
  uridine + ATP = UMP + ADP + H(+) [RHEA:16825]

Pathway: UMP biosynthesis via salvage pathway (pyrimidine metabolism) in Aureobasidium namibiae CBS 147.97.
